Nitrate reduction (assimilation) in Alicycliphilus denitrificans K601

Class: Nitrogen metabolism. Proteins placed by automatic annotation (unreviewed entries).

Other members. Genes: Alide2_2585 (F4GE48)
